A KEGG organism pathway
Organism: Agrobacterium pusense CFBP5875 (Prokaryotes > Bacteria > Alphaproteobacteria > Agrobacterium)
The steps and any description are KEGG's general ones. This genome's genes are matched to them by orthology.

[Reactions]
  1-Hydroxymethylnaphthalene => 1-Naphthaldehyde. 1-Hydroxymethylnaphthalene + NAD+ <=> 1-Naphthaldehyde + NADH + H+ (R06917, EC 1.1.1.1). Catalysed by S-(hydroxymethyl)glutathione dehydrogenase / alcohol dehydrogenase: CFBP5875_06955; alcohol dehydrogenase, propanol-preferring: adhP (CFBP5875_01630), CFBP5875_09155.
  (2-Naphthyl)methanol => 2-Naphthaldehyde. (2-Naphthyl)methanol + NAD+ <=> 2-Naphthaldehyde + NADH + H+ (R06927, EC 1.1.1.1). Catalysed by S-(hydroxymethyl)glutathione dehydrogenase / alcohol dehydrogenase: CFBP5875_06955; alcohol dehydrogenase, propanol-preferring: adhP, CFBP5875_09155.

The pathway described above: Naphthalene degradation - Agrobacterium pusense CFBP5875
KEGG pathway rpus00626
Class: Metabolism > Xenobiotics biodegradation and metabolism
